Organism: Solanum tuberosum
Source: PlantRegMap
Method: promoter motif matches that lie in conserved elements or pass the FunTFBS conservation filter

Targets with a functional binding site (FunTFBS) (199):
PGSC0003DMG400006344, PGSC0003DMG400016440, PGSC0003DMG400029386, PGSC0003DMG400005655, PGSC0003DMG400030684, PGSC0003DMG400014214, PGSC0003DMG400020542, PGSC0003DMG400007149, PGSC0003DMG400025461, PGSC0003DMG400011508, PGSC0003DMG400005676, PGSC0003DMG400024491, PGSC0003DMG400018515, PGSC0003DMG400014234, PGSC0003DMG400002535, PGSC0003DMG400022707, PGSC0003DMG400022241, PGSC0003DMG400012577, PGSC0003DMG400020299, PGSC0003DMG400017415, PGSC0003DMG400010664, PGSC0003DMG400002504, PGSC0003DMG400023907, PGSC0003DMG400008932, PGSC0003DMG402026561,
PGSC0003DMG400032791, PGSC0003DMG400030440, PGSC0003DMG400015226, PGSC0003DMG400024508, PGSC0003DMG400013211, PGSC0003DMG400004072, PGSC0003DMG400010503, PGSC0003DMG400004596, PGSC0003DMG400020172, PGSC0003DMG400011568, PGSC0003DMG400017181, PGSC0003DMG400007039, PGSC0003DMG400007808, PGSC0003DMG400014482, PGSC0003DMG400024769, PGSC0003DMG400006093, PGSC0003DMG400000439, PGSC0003DMG400032112, PGSC0003DMG400023516, PGSC0003DMG401014189, PGSC0003DMG400014220, PGSC0003DMG400007375, PGSC0003DMG400042481, PGSC0003DMG400041241, PGSC0003DMG400033876,
PGSC0003DMG400007359, PGSC0003DMG401026561, PGSC0003DMG401033568, PGSC0003DMG400028608, PGSC0003DMG401028709, PGSC0003DMG400005892, PGSC0003DMG401024882, PGSC0003DMG400023703, PGSC0003DMG400002529, PGSC0003DMG400004699, PGSC0003DMG400007899, PGSC0003DMG400016280, PGSC0003DMG400030597, PGSC0003DMG400022356, PGSC0003DMG400000047, PGSC0003DMG400019734, CHS1A, PGSC0003DMG401018530, PGSC0003DMG400019299, PGSC0003DMG400006271, PGSC0003DMG400028816, PGSC0003DMG400011587, PGSC0003DMG400030421, PGSC0003DMG400014137, PGSC0003DMG400015319,
PGSC0003DMG400006855, PGSC0003DMG400026226, PGSC0003DMG400017406, PGSC0003DMG400012305, PGSC0003DMG400040811, PGSC0003DMG400018003, PGSC0003DMG400010801, PGSC0003DMG400006450, PGSC0003DMG400021459, PGSC0003DMG400000331, PGSC0003DMG400020122, PGSC0003DMG400031778, PGSC0003DMG400017567, PGSC0003DMG400028467, PGSC0003DMG400020683, PGSC0003DMG400011439, PGSC0003DMG400018096, PGSC0003DMG400030957, PGSC0003DMG400012624, PGSC0003DMG400008048, PGSC0003DMG400013825, PGSC0003DMG400025866, PGSC0003DMG400024333, PGSC0003DMG400027021, PGSC0003DMG400027120,
PGSC0003DMG400018307, PGSC0003DMG400027089, PGSC0003DMG400028167, PGSC0003DMG400014269, PGSC0003DMG400024906, PGSC0003DMG401010896, PGSC0003DMG400017523, RBCS, PGSC0003DMG400026170, PGSC0003DMG401025788, PGSC0003DMG400007134, PGSC0003DMG400002703, PGSC0003DMG400026189, PGSC0003DMG400006613, PGSC0003DMG400029107, PGSC0003DMG401023951, PGSC0003DMG400015920, PGSC0003DMG400007188, PGSC0003DMG400034504, PGSC0003DMG400009245, PGSC0003DMG400027194, PGSC0003DMG400003415, PGSC0003DMG400012618, PGSC0003DMG400040671, PGSC0003DMG400012562,
PGSC0003DMG400017255, PGSC0003DMG400019510, PGSC0003DMG400000282, PGSC0003DMG402004944, PGSC0003DMG400013461, PGSC0003DMG400028418, PGSC0003DMG400000333, PGSC0003DMG400020620, PGSC0003DMG400023458, PGSC0003DMG400021437, PGSC0003DMG400003706, PGSC0003DMG400033079, PGSC0003DMG400019337, PGSC0003DMG400001460, PGSC0003DMG400020609, PGSC0003DMG400006860, PGSC0003DMG400000619, PGSC0003DMG400002539, PGSC0003DMG400002776, PGSC0003DMG400024723, PGSC0003DMG400022132, PGSC0003DMG400015058, PGSC0003DMG400027117, PGSC0003DMG400010892, PGSC0003DMG400036514,
PGSC0003DMG400027585, PGSC0003DMG400006128, PGSC0003DMG400004285, PGSC0003DMG400017792, PGSC0003DMG400000384, PGSC0003DMG400001659, PGSC0003DMG400024720, PGSC0003DMG400010051, GBSS, PGSC0003DMG400033581, PGSC0003DMG400009877, PGSC0003DMG400010038, PGSC0003DMG400026568, PGSC0003DMG400003577, PGSC0003DMG400001752, PGSC0003DMG400012263, PGSC0003DMG400011631, PGSC0003DMG400029450, PGSC0003DMG400015266, PGSC0003DMG400014879, PGSC0003DMG400020137, PGSC0003DMG400017960, PGSC0003DMG400008502, PGSC0003DMG400015690, PGSC0003DMG400001549,
PGSC0003DMG400005773, PGSC0003DMG400005654, PGSC0003DMG400024783, PGSC0003DMG400001382, PGSC0003DMG400022388, PGSC0003DMG400004062, PGSC0003DMG400005725, PGSC0003DMG400020167, PGSC0003DMG400012344, PGSC0003DMG400036542, PGSC0003DMG400032149, PGSC0003DMG400027792, PGSC0003DMG400016654, IPKA, PGSC0003DMG400022384, PGSC0003DMG400016006, PGSC0003DMG400028985, PGSC0003DMG400013379, PGSC0003DMG400012559, PGSC0003DMG400031129, PGSC0003DMG400027276, PGSC0003DMG402006194, PGSC0003DMG400004299, PGSC0003DMG400003770

Targets with a motif in a conserved element (162):
DXS1 PEST2 PGSC0003DMG400000072 PGSC0003DMG400000088 PGSC0003DMG400000214 PGSC0003DMG400000613 PGSC0003DMG400000661 PGSC0003DMG400000723 PGSC0003DMG400000823 PGSC0003DMG400001252 PGSC0003DMG400001599 PGSC0003DMG400001847 PGSC0003DMG400002146 PGSC0003DMG400002573 PGSC0003DMG400002676 PGSC0003DMG400002731 PGSC0003DMG400003116 PGSC0003DMG400003450 PGSC0003DMG400003704 PGSC0003DMG400003761 PGSC0003DMG400004348 PGSC0003DMG400004684 PGSC0003DMG400005140 PGSC0003DMG400005620 PGSC0003DMG400005695
PGSC0003DMG400005709 PGSC0003DMG400005997 PGSC0003DMG400006149 PGSC0003DMG400006207 PGSC0003DMG400006224 PGSC0003DMG400006578 PGSC0003DMG400006648 PGSC0003DMG400006825 PGSC0003DMG400006933 PGSC0003DMG400007141 PGSC0003DMG400007178 PGSC0003DMG400007200 PGSC0003DMG400007536 PGSC0003DMG400007571 PGSC0003DMG400008248 PGSC0003DMG400008660 PGSC0003DMG400008894 PGSC0003DMG400008989 PGSC0003DMG400009072 PGSC0003DMG400009104 PGSC0003DMG400009111 PGSC0003DMG400009384 PGSC0003DMG400009887 PGSC0003DMG400009940 PGSC0003DMG400009975
PGSC0003DMG400010167 PGSC0003DMG400011250 PGSC0003DMG400011258 PGSC0003DMG400011581 PGSC0003DMG400011590 PGSC0003DMG400011641 PGSC0003DMG400012274 PGSC0003DMG400012408 PGSC0003DMG400012494 PGSC0003DMG400012964 PGSC0003DMG400013558 PGSC0003DMG400014459 PGSC0003DMG400014542 PGSC0003DMG400015019 PGSC0003DMG400015021 PGSC0003DMG400015524 PGSC0003DMG400016320 PGSC0003DMG400016892 PGSC0003DMG400017297 PGSC0003DMG400017453 PGSC0003DMG400017777 PGSC0003DMG400018133 PGSC0003DMG400018196 PGSC0003DMG400018360 PGSC0003DMG400018408
PGSC0003DMG400018480 PGSC0003DMG400018544 PGSC0003DMG400018564 PGSC0003DMG400018657 PGSC0003DMG400018993 PGSC0003DMG400019508 PGSC0003DMG400019518 PGSC0003DMG400019528 PGSC0003DMG400019584 PGSC0003DMG400019641 PGSC0003DMG400020241 PGSC0003DMG400020252 PGSC0003DMG400020429 PGSC0003DMG400020433 PGSC0003DMG400020437 PGSC0003DMG400020953 PGSC0003DMG400021414 PGSC0003DMG400021507 PGSC0003DMG400021643 PGSC0003DMG400021745 PGSC0003DMG400022828 PGSC0003DMG400022836 PGSC0003DMG400023270 PGSC0003DMG400023272 PGSC0003DMG400023322
PGSC0003DMG400023461 PGSC0003DMG400023771 PGSC0003DMG400024057 PGSC0003DMG400024109 PGSC0003DMG400024310 PGSC0003DMG400024465 PGSC0003DMG400024599 PGSC0003DMG400024632 PGSC0003DMG400024887 PGSC0003DMG400025160 PGSC0003DMG400025632 PGSC0003DMG400025856 PGSC0003DMG400026181 PGSC0003DMG400026428 PGSC0003DMG400026434 PGSC0003DMG400026500 PGSC0003DMG400026941 PGSC0003DMG400027002 PGSC0003DMG400027092 PGSC0003DMG400027362 PGSC0003DMG400027521 PGSC0003DMG400027857 PGSC0003DMG400028288 PGSC0003DMG400028465 PGSC0003DMG400028533
PGSC0003DMG400028656 PGSC0003DMG400029078 PGSC0003DMG400029591 PGSC0003DMG400029706 PGSC0003DMG400030030 PGSC0003DMG400030083 PGSC0003DMG400030308 PGSC0003DMG400030321 PGSC0003DMG400030507 PGSC0003DMG400030878 PGSC0003DMG400030970 PGSC0003DMG400031808 PGSC0003DMG400033592 PGSC0003DMG400037381 PGSC0003DMG400037972 PGSC0003DMG400039048 PGSC0003DMG400043872 PGSC0003DMG400045983 PGSC0003DMG400046574 PGSC0003DMG400046804 PGSC0003DMG400046813 PGSC0003DMG401001383 PGSC0003DMG401006099 PGSC0003DMG401008909 PGSC0003DMG401011946
PGSC0003DMG401015867 PGSC0003DMG401018953 PGSC0003DMG401019151 PGSC0003DMG401026149 PGSC0003DMG401026767 PGSC0003DMG401031196 PGSC0003DMG402001159 PGSC0003DMG402003286 PGSC0003DMG402008909 PGSC0003DMG402015867 PGSC0003DMG402026767 SAR2

Regulon: PGSC0003DMG400008011 targets
